Organism: Poriferisphaera corsica KS4, genome GCF_007747445.1 (Planctomycetota); 7 of 12 orthologous groups of one pathway present.

- MenH, 2-succinyl-6-hydroxy-2,4-cyclohexadiene-1-carboxylate synthase (COG0596; EC 4.2.99.20): KS4_RS00375 (WP_200761416.1, 294 aa), KS4_RS03635 (WP_145074763.1, 375 aa), KS4_RS06280 (WP_145076162.1, 257 aa), KS4_RS06990 (WP_145076458.1, 286 aa), KS4_RS14840 (WP_145079854.1, 330 aa), KS4_RS15205 (WP_145080069.1, 284 aa)
- MenE/FadK, O-succinylbenzoic acid-CoA ligase (COG0318; EC 6.2.1.26): KS4_RS16000 (WP_145080505.1, 495 aa)
- FadM, 1,4-dihydroxy-2-naphthoyl-CoA hydrolase (COG0824; EC 3.1.2.28): KS4_RS00525 (WP_145073058.1, 134 aa), KS4_RS02325 (WP_145074068.1, 164 aa), KS4_RS07785 (WP_200761690.1, 154 aa)
- MqnA, Chorismate dehydratase (COG1427; EC 4.2.1.151): KS4_RS08195 (WP_145076905.1, 290 aa)
- Add, 6-amino-6-deoxyfutalosine deaminase (COG1816; EC 3.5.4.40): KS4_RS08295 (WP_145076940.1, 338 aa)
- MtnN, Futalosine hydrolase (COG0775; EC 3.2.2.26): KS4_RS08850 (WP_145077146.1, 246 aa)
- MqnD, 1,4-dihydroxy-6-naphtoate synthase (COG2107; EC 4.1.-.-): KS4_RS16820 (WP_145080960.1, 309 aa)
Not found in this genome: MenF (COG1169), MenD (COG1165), MenC (COG1441), MenB (COG0447), MenA (COG1575)

Pathway or system: Menaquinone biosynthesis.
